A KEGG organism pathway
Organism: Spirosoma radiotolerans (Prokaryotes > Bacteria > Bacteroidota > Spirosoma)
The steps and any description are KEGG's general ones. This genome's genes are matched to them by orthology.
Only part of this genome's gene assignments is listed here.

## Genes
  SD10_16270: phospholipase C [K01114; EC 3.1.4.3]
  SD10_27285: anthranilate synthase [K01657; EC 4.1.3.27]
  SD10_27280: anthranilate synthase subunit II [K01658; EC 4.1.3.27]
  SD10_10310: AMP-dependent synthetase [K01897; EC 6.2.1.3]
  SD10_24975: long-chain fatty acid--CoA ligase [K01897; EC 6.2.1.3]
  secA (SD10_00500): preprotein translocase subunit SecA [K03070; EC 7.4.2.8]
  SD10_22395: signal recognition particle [K03106; EC 3.6.5.4]
  SD10_25915: cell division protein FtsY [K03110]
  SD10_10330: hypothetical protein [K06998; EC 5.3.3.17]
  SD10_05395: hypothetical protein [K09936]
  SD10_15710: riboflavin biosynthesis protein RibD [K11752; EC 3.5.4.26, 1.1.1.193]
  SD10_03850: RND transporter [K18139]
  SD10_12120: RND transporter [K18139]
  SD10_28185: peptidase C39 [K20344]
  SD10_28190: secretion protein HlyD [K20345]

This pathway is Quorum sensing - Spirosoma radiotolerans.
KEGG pathway srd02024
Class: Cellular Processes > Cellular community - prokaryotes
